UDP-α-D-xylose biosynthesis

Organism: Saccharum spontaneum
Source: WildsugarcaneCyc enzyme list, placed on PMN pathways by enzyme name (computationally predicted pathway/genome database)

Identifier: PWY-4821
Synonyms: UDP-xylose biosynthesis; UDP-D-xylose biosynthesis
Pathway class: UDP-sugar Biosynthesis
Part of: UDP-sugars interconversion
Sub-pathways: UDP-α-D-glucuronate biosynthesis (from UDP-glucose)
Linked pathways: UDP-α-D-glucose -> UDP-α-D-glucose biosynthesis I
Evidence in the reference record: computational

Summary (from the reference record of this pathway):
General Information: UDP-xylose (UDP-Xyl) is a nucleotide sugar involved in the synthesis of diverse plant cell wall hemicellulose (xyloglucan, xylan) and minor plant metabolites. Moreover, UDP-Xyl is required for the synthesis of glycoproteins, animal proteoglycans and fungal polysaccharides (for review see [PMID 12481102]). This Pathway in Plants: In plants, the biosynthesis of UDP-Xyl occurs both in the cytosol and in membrane-bound compartments. The major biosynthesis route occurs through the conversion of UDP-glucose (UDP-Glc). This conversion involves two enzymatic steps: the oxidation of UDP-Glc to UDP-glucuronate (UDP-GlcA) by a UDP-Glc dehydrogenase and the subsequent decarboxylation to UDP-Xyl by a UDP-GlcA decarboxylase. Regulation of these enzymes is important in understanding the partitioning of carbon into hemicellulose away from starch, sucrose and cellulose, which are irreversible processes. Biochemical evidence suggests that the timing of expression of UDP-Glc dehydrogenase and to some extent that of UDP-GlcA decarboxylase may control the flux of carbon into hemicellulose in vascular differentiating tissues. Key Notes on the Enzymes: In plants, two different types of UDP-Glc dehydrogenases have been identified so far: the first type, exemplified by the UDP-Glc dehydrogenase isolated from soybean nodules [PMID 8938413], has a unique catalytic activity towards UDP-Glc (EC 1.1.1.22); the second type exemplified by the mammalian-like tobacco dehydrogenase [PMID 15821883] has dual dehydrogenase activities towards UDP-Glc (EC 1.1.1.22) and ethanol (EC 1.1.1.1). Similarly, biochemical analysis of UDP-glucuronate decarboxylases suggests that this enzyme may come in different forms [PMID 15821883].

Reactions in order:
[UDP-α-D-glucuronate biosynthesis (from UDP-glucose)]
1. UDP-α-D-glucose + H2O + 2 NAD+ => UDP-α-D-glucuronate + 2 NADH + 3 H+ (EC 1.1.1.22; UGD-RXN)
   enzyme: UDP-glucose 6-dehydrogenase, encoded by SSPON.01G0023150-1A, SSPON.01G0006050-3D, SSPON.01G0023150-3D, SSPON.01G0049620-2D, SSPON.01G0006050-2B, SSPON.01G0023150-2B, SSPON.01G0049620-1B, SSPON.01G0049620-1P, SSPON.01G0006050-1A, SSPON.01G0006100-1A
2. UDP-α-D-glucuronate + H+ => UDP-α-D-xylose + CO2 (EC 4.1.1.35; UDP-GLUCURONATE-DECARBOXYLASE-RXN)
   enzyme: UDP-xylose synthase, encoded by SSPON.03G0003180-1A, SSPON.01G0052040-2P, SSPON.03G0015230-1A, SSPON.01G0009450-2D, SSPON.01G0009450-1P, SSPON.03G0032550-1B, SSPON.03G0015230-2B, SSPON.07G0009570-1A, SSPON.07G0009570-2B, SSPON.03G0038490-1C, SSPON.03G0038490-1P, SSPON.03G0039950-1C, SSPON.03G0039950-1P, SSPON.07G0009570-3C, SSPON.01G0052040-1P, SSPON.01G0052050-1C, SSPON.01G0052050-1P, SSPON.03G0015230-3C, SSPON.07G0009570-4D, SSPON.01G0009450-1A

Genes (30): SSPON.01G0023150-1A, SSPON.01G0006050-3D, SSPON.01G0023150-3D, SSPON.01G0049620-2D, SSPON.01G0006050-2B, SSPON.01G0023150-2B, SSPON.01G0049620-1B, SSPON.01G0049620-1P, SSPON.01G0006050-1A, SSPON.01G0006100-1A, SSPON.03G0003180-1A, SSPON.01G0052040-2P, SSPON.03G0015230-1A, SSPON.01G0009450-2D, SSPON.01G0009450-1P, SSPON.03G0032550-1B, SSPON.03G0015230-2B, SSPON.07G0009570-1A, SSPON.07G0009570-2B, SSPON.03G0038490-1C, SSPON.03G0038490-1P, SSPON.03G0039950-1C, SSPON.03G0039950-1P, SSPON.07G0009570-3C, SSPON.01G0052040-1P, SSPON.01G0052050-1C, SSPON.01G0052050-1P, SSPON.03G0015230-3C, SSPON.07G0009570-4D, SSPON.01G0009450-1A
